Molybdopterin biosynthesis in Maribrevibacterium harenarium

Class: Cofactor biosynthesis. Proteins placed by automatic annotation (unreviewed entries).

Member: molybdopterin synthase (EC 2.8.1.12). Genes: FJM67_00905 (A0A501X5C3)
  2 [molybdopterin-synthase sulfur-carrier protein]-C-terminal-Gly-aminoethanethioate + cyclic pyranopterin phosphate + H2O = molybdopterin + 2 [molybdopterin-synthase sulfur-carrier protein]-C-terminal Gly-Gly + 2 H(+) [RHEA:26333]
Member: molybdopterin molybdotransferase (EC 2.10.1.1). Genes: FJM67_07225 (A0A501WU13)
  adenylyl-molybdopterin + molybdate = Mo-molybdopterin + AMP + H(+) [RHEA:35047]
Member: GTP 3',8-cyclase (EC 4.1.99.22). Genes: moaA (FJM67_07215, A0A501WT39)
  GTP + AH2 + S-adenosyl-L-methionine = (8S)-3',8-cyclo-7,8-dihydroguanosine 5'-triphosphate + 5'-deoxyadenosine + L-methionine + A + H(+) [RHEA:49576]
Member: cyclic pyranopterin monophosphate synthase (EC 4.6.1.17). Genes: moaC (FJM67_00895, A0A501X5B6)
  (8S)-3',8-cyclo-7,8-dihydroguanosine 5'-triphosphate = cyclic pyranopterin phosphate + diphosphate [RHEA:49580]
Other members. Genes: moaB (FJM67_07220, A0A501WTR6)
